Organism: Silvanigrella paludirubra. Proteins placed by automatic annotation (unreviewed entries).

Sub-pathway: L-seryl-tRNA(Sec) from L-serine and tRNA(Sec)
Step 1 of 1: serine--tRNA ligase (EC 6.1.1.11). Genes: serS (GCL60_07310, A0A6N6VW42)
  tRNA(Ser) + L-serine + ATP = L-seryl-tRNA(Ser) + AMP + diphosphate + H(+) [RHEA:12292]
  tRNA(Sec) + L-serine + ATP = L-seryl-tRNA(Sec) + AMP + diphosphate + H(+) [RHEA:42580]

Pathway: selenocysteinyl-tRNA(Sec) biosynthesis (aminoacyl-trna biosynthesis) in Silvanigrella paludirubra.
